Organism: Alteromonas mediterranea DE. Proteins placed by automatic annotation (unreviewed entries).

Member: gamma-glutamyltransferase (EC 2.3.2.2); glutathione gamma-glutamate hydrolase (EC 3.4.19.13). Genes: MADE_1002955 (F2G7F9)
  an N-terminal (5-L-glutamyl)-[peptide] + an alpha-amino acid = 5-L-glutamyl amino acid + an N-terminal L-alpha-aminoacyl-[peptide] [RHEA:23904]
  glutathione + H2O = L-cysteinylglycine + L-glutamate [RHEA:28807]
  an S-substituted glutathione + H2O = an S-substituted L-cysteinylglycine + L-glutamate [RHEA:59468]
Member: glutathione gamma-glutamate hydrolase (EC 3.4.19.13); gamma-glutamyltransferase (EC 2.3.2.2). Genes: MADE_1002430 (F2G6G5)
  an S-substituted glutathione + H2O = an S-substituted L-cysteinylglycine + L-glutamate [RHEA:59468]
  an N-terminal (5-L-glutamyl)-[peptide] + an alpha-amino acid = 5-L-glutamyl amino acid + an N-terminal L-alpha-aminoacyl-[peptide] [RHEA:23904]
  glutathione + H2O = L-cysteinylglycine + L-glutamate [RHEA:28807]
Member: glutathione gamma-glutamate hydrolase (EC 3.4.19.13); gamma-glutamyltransferase (EC 2.3.2.2). Genes: MADE_1011090 (F2G467)
  an S-substituted glutathione + H2O = an S-substituted L-cysteinylglycine + L-glutamate [RHEA:59468]
  glutathione + H2O = L-cysteinylglycine + L-glutamate [RHEA:28807]
  an N-terminal (5-L-glutamyl)-[peptide] + an alpha-amino acid = 5-L-glutamyl amino acid + an N-terminal L-alpha-aminoacyl-[peptide] [RHEA:23904]

Pathway: glutathione metabolism (sulfur metabolism) in Alteromonas mediterranea DE.
